flavonoid di-C-glucosylation

Organism: Zea mays CML69
Source: MaizeGDB_E2P2_CML69 E2P2 pathway table (computationally predicted pathway/genome database)

Identifier: PWY-7897
Pathway class: Flavonoid Biosynthesis
Expected taxonomic range: Magnoliopsida
Expected taxonomic range: Magnoliopsida
References: PMID 28370711, 26462718

Summary (from the reference record of this pathway):
General Background Most flavonoid glycosides are O-glycosides, in which the sugar is linked to the flavonoid skeleton by an oxygen atom. In C-glycossylated flavonoids the anomeric carbon of the sugar is directly bound to an aromatic ring carbon through a C-C bond [PMID 17404902, 16305533]. Unlike the O-glycosidic bonds, C-glycosidic bonds are resistant to acid hydrolysis and glycosidase cleavage, and thus exhibit different properties from other glycosides [PMID 26462718]. C-glycosylated compounds occur in many plants, including species of bryophytes, pteridophytes, gymnosperms, and angiosperms. In addition, C-glycosides of flavonoids have been found in many plants. For example, citrus plants contain a large amount of C-glycosylflavonoids in their fruits and leaves, including both mono- and di-C-glucosides [PMID 11397442, 17960080]. C-glycosylated flavonoids are known to have medicinal properties, including antioxidant, antitumor, hepatoprotective, antidiabetic, and anti-inflammatory activities, indicating the potential health benefits of these compounds [PMID 26462718]. About This Pathway The enzymes that form the C-C bond of C-glycosylated compounds are known as C-glycosyltransferases (CGTs). Several CGT genes were identified from citrus trees, including Citrus clementina (clementine), Citrus hanaju, Citrus japonica (Kumquat), Citrus sinensis (navel orange), Citrus trifoliata (trifoliate orange), and Citrus unshiu (satsuma mandarin). The enzymes were more than 95% identical to each other, and 48% and 44% identical to the enzymes from rice and buckwheat, respectively [PMID 28370711]. The genes from Citrus japonica and Citrus unshiu were recombinantly expressed and purified and their activity was studied in detail. Both enzymes could act on the open-circular form of the flavanone 2-hydroxynaringenin. While the product of this glycosylation can undergo dehydration to form vitexin and isovitexin (probably due to the activity of an uncharacterized enzyme), it could also be C-glucosylated again. The second glycosylation also requires the open circular form of the substrate, as the enzyme does not act on vitexin and isovitexin. The product of this second glucosylation can also undergo dehydration, forming vicenin-2. The results indicate that the citrus CGT is able to catalyze both the first C-glucosylation and the successive second C-glucosylation of flavonoids [PMID 28370711]. In addition to its activity against the open circular forms of 2-hydroxyflavanones such as 2-hydroxynaringenin and 2,5,7-trihydroxyflavanone, the enzyme was also active against flavonoids having 2',4',6'-trihydroxyacetophenone-like structures such as phloretin, 2,4,6-trihydroxybenzophenone, 2',4',6'-trihydroxyacetophenone, 2,4,6-trihydroxybenzaldehyde, and maclurin, although with 2',4',6'-trihydroxyacetophenone, 2,4,6-trihydroxybenzaldehyde, and maclurin the enzyme formed only mono-C-glucosides. UDP-xylose could be used as an alternative sugar donor [PMID 28370711]. The enzyme did not act on compounds without the 2',4',6'-trihydroxyacetophenone structure, such as (2S)-naringenin, apigenin, quercetin, isoliquiritigenin, n-propyl gallate, and 2,4'-dihydroxyacetophenone [PMID 28370711].

Reactions in order:
1. 4-coumarate + coenzyme A + ATP => (E)-4-coumaroyl-CoA + AMP + diphosphate (EC 6.2.1.12; 4-COUMARATE--COA-LIGASE-RXN)
   enzyme: 4-coumarate--CoA ligase, encoded by Zm00020ab002470, Zm00020ab004500, Zm00020ab041190, Zm00020ab041240, Zm00020ab180210, Zm00020ab190200, Zm00020ab236760, Zm00020ab302820, Zm00020ab387170, Zm00020ab394840, Zm00020ab409510
2. 3 H+ + (E)-4-coumaroyl-CoA + 3 malonyl-CoA => naringenin chalcone + 3 CO2 + 4 coenzyme A (EC 2.3.1.74; NARINGENIN-CHALCONE-SYNTHASE-RXN)
   enzyme: chalcone synthase, encoded by Zm00020ab046090, Zm00020ab114130, Zm00020ab200750, Zm00020ab224180
3. naringenin chalcone => (2S)-naringenin (EC 5.5.1.6; APIGNAR-RXN)
   enzyme: chalcone isomerase, encoded by Zm00020ab063070, Zm00020ab107940, Zm00020ab165560, Zm00020ab214830, Zm00020ab241720, Zm00020ab260410, Zm00020ab379020
4. (2S)-naringenin + a reduced [NADPH-hemoprotein reductase] + dioxygen => 2-hydroxynaringenin + an oxidized [NADPH-hemoprotein reductase] + H2O + H+ (EC 1.14.14.162; RXN-14069)
   no enzyme is linked to this step in the database
5. 2-hydroxynaringenin <=> dibenzoylmethane (RXN-11684; spontaneous)
6. UDP-α-D-glucose + dibenzoylmethane => 3-C-glucosyl-2,4,4',6-tetrahydroxydibenzoylmethane + UDP + H+ (EC 2.4.1.360; RXN-11685)
   no enzyme is linked to this step in the database
7. UDP-α-D-glucose + 3-C-glucosyl-2,4,4',6-tetrahydroxydibenzoylmethane => 3,5-di-C-glucosyl-2,4,4',6-tetrahydroxydibenzoylmethane + UDP + H+ (EC 2.4.1.-; RXN-18727)
   no enzyme is linked to this step in the database
8. 3,5-di-C-glucosyl-2,4,4',6-tetrahydroxydibenzoylmethane => vicenin-2 + H2O (EC 4.2.1.M14; RXN-18730)
   no enzyme is linked to this step in the database
9. 3-C-glucosyl-2,4,4',6-tetrahydroxydibenzoylmethane => vitexin + H2O (EC 4.2.1.M14; RXN-11686)
   no enzyme is linked to this step in the database
   follows step 6
10. 3-C-glucosyl-2,4,4',6-tetrahydroxydibenzoylmethane => isovitexin + H2O (EC 4.2.1.M14; RXN-14076)
   no enzyme is linked to this step in the database
   follows step 6
11. 3-C-glucosyl-2,4,4',6-tetrahydroxydibenzoylmethane <=> 6-C-glucosyl-2-hydroxynaringenin (RXN-18753; spontaneous)
   follows step 6
12. (E)-4-coumaroyl-CoA + NADPH + H+ => dihydro-4-coumaroyl-CoA + NADP+ (EC 1.3.1.117; RXN-11467)
   no enzyme is linked to this step in the database
   follows step 1
13. dihydro-4-coumaroyl-CoA + 3 malonyl-CoA + 3 H+ => phloretin + 4 coenzyme A + 3 CO2 (EC 2.3.1.74; RXN-11468)
   enzyme: chalcone synthase, encoded by Zm00020ab046090, Zm00020ab114130, Zm00020ab200750, Zm00020ab224180
14. UDP-α-D-glucose + phloretin => nothofagin + UDP + H+ (EC 2.4.1.360; RXN-18724)
   no enzyme is linked to this step in the database
15. UDP-α-D-glucose + nothofagin => 3',5'-di-C-glucosylphloretin + UDP + H+ (EC 2.4.1.-; RXN-18725)
   no enzyme is linked to this step in the database

Genes (22): Zm00020ab002470, Zm00020ab004500, Zm00020ab041190, Zm00020ab041240, Zm00020ab180210, Zm00020ab190200, Zm00020ab236760, Zm00020ab302820, Zm00020ab387170, Zm00020ab394840, Zm00020ab409510, Zm00020ab046090, Zm00020ab114130, Zm00020ab200750, Zm00020ab224180, Zm00020ab063070, Zm00020ab107940, Zm00020ab165560, Zm00020ab214830, Zm00020ab241720, Zm00020ab260410, Zm00020ab379020
